MapMan bin: Protein biosynthesis > ribosome biogenesis > small ribosomal subunit (SSU) > SSU proteome > component RPS27
Species: Arabidopsis thaliana
Database: MapMan bin assignment (PLAZA 5.0)
Identifier: 17.1.3.1.28
Parent bin: Protein biosynthesis > ribosome biogenesis > small ribosomal subunit (SSU) > SSU proteome

Genes assigned to this bin (4):
- AT2G45710 (Zinc-binding ribosomal protein family protein)
- AT3G61111 (Zinc-binding ribosomal protein family protein)
- AT5G47930 (Zinc-binding ribosomal protein family protein)
- RS27A (ribosomal protein S27)
